UMP biosynthesis via de novo pathway in Streptomyces glaucescens

Class: Pyrimidine metabolism. Proteins placed by automatic annotation (unreviewed entries).

Sub-pathway: (S)-dihydroorotate from bicarbonate
Step 1 of 3: carbamoyl-phosphate synthase (glutamine-hydrolyzing) (EC 6.3.5.5); glutaminase (EC 3.5.1.2). Genes: carA (SGLAU_05965, A0A089X5R1)
  hydrogencarbonate + L-glutamine + 2 ATP + H2O = carbamoyl phosphate + L-glutamate + 2 ADP + phosphate + 2 H(+) [RHEA:18633]
  L-glutamine + H2O = L-glutamate + NH4(+) [RHEA:15889]
Step 1 of 3: carbamoyl-phosphate synthase (glutamine-hydrolyzing) (EC 6.3.5.5); carbamoyl-phosphate synthase (ammonia) (EC 6.3.4.16). Genes: carB (SGLAU_05960, A0A089YU89)
  hydrogencarbonate + L-glutamine + 2 ATP + H2O = carbamoyl phosphate + L-glutamate + 2 ADP + phosphate + 2 H(+) [RHEA:18633]
  hydrogencarbonate + NH4(+) + 2 ATP = carbamoyl phosphate + 2 ADP + phosphate + 2 H(+) [RHEA:18029]
Step 2 of 3: aspartate carbamoyltransferase (EC 2.1.3.2). Genes: pyrB (SGLAU_05980, A0A089X7Z3)
  carbamoyl phosphate + L-aspartate = N-carbamoyl-L-aspartate + phosphate + H(+) [RHEA:20013]
Step 3 of 3: dihydroorotase (EC 3.5.2.3). Genes: pyrC (SGLAU_05975, A0A089X294)
  (S)-dihydroorotate + H2O = N-carbamoyl-L-aspartate + H(+) [RHEA:24296]

Sub-pathway: orotate from (S)-dihydroorotate (quinone route)
Step 1 of 1: dihydroorotate dehydrogenase (quinone) (EC 1.3.5.2). Genes: pyrD (SGLAU_05955, A0A089X7Y6)
  (S)-dihydroorotate + a quinone = orotate + a quinol [RHEA:30187]

Sub-pathway: UMP from orotate
Step 1 of 2: orotate phosphoribosyltransferase (EC 2.4.2.10). Genes: pyrE (SGLAU_18170, A0A089XCD8)
  orotidine 5'-phosphate + diphosphate = orotate + 5-phospho-alpha-D-ribose 1-diphosphate [RHEA:10380]
Step 2 of 2: orotidine-5'-phosphate decarboxylase (EC 4.1.1.23). Genes: pyrF (SGLAU_05950, A0A089X291)
  orotidine 5'-phosphate + H(+) = UMP + CO2 [RHEA:11596]
